serine racemization

Organism: Eucalyptus grandis
Source: EgrandisCyc enzyme list, placed on PMN pathways by enzyme name (computationally predicted pathway/genome database)

Reaction steps:
1. L-serine <=> D-serine (EC 5.1.1.10, 5.1.1.18; 5.1.1.18-RXN)
   enzyme: serine racemase, encoded by Eucgr.D01864

Genes (1): Eucgr.D01864

Identifier: PWY-8140
Pathway class: Other Amino Acid Biosynthesis
Evidence in the reference record: experimental
